Organism: Moraxella catarrhalis. Proteins placed by automatic annotation (unreviewed entries).

Sub-pathway: glutaryl-CoA from L-lysine
Step 6 of 6: dihydrolipoyllysine-residue succinyltransferase (EC 2.3.1.61). Genes: AO384_0388 (A0A198UR16)
  N(6)-[(R)-dihydrolipoyl]-L-lysyl-[protein] + succinyl-CoA = N(6)-[(R)-S(8)-succinyldihydrolipoyl]-L-lysyl-[protein] + CoA [RHEA:15213]

Pathway: L-lysine degradation via saccharopine pathway (amino-acid degradation) in Moraxella catarrhalis.
